# Inflammatory bowel disease - Lutra lutra (Eurasian river otter)
KEGG pathway llv05321
Organism: Lutra lutra (Eurasian river otter) (Eukaryotes > Animals > Mammals > Carnivora)
Projected from a reference pathway through KEGG orthologs, so not all of it need apply to this organism.
Class: Human Diseases > Immune disease

[Interactions and regulation (reference wiring, genes placed by orthology)]
  TLR5 activates NFKB1/RELA.
  NFKB1/RELA induces expression of TNF.
  TLR2 activates NFKB1/RELA.
  TLR4 activates NFKB1/RELA.
  IFNG activates IFNGR1/IFNGR2.
  IFNGR1/IFNGR2 activates STAT1.
  STAT1 induces expression of TBX21.
  TBX21 inhibits and induces expression of IL4 and IL5.
  TBX21 induces expression of IL12RB2.
  IL12RB2 activates STAT4.
  IL12RB2 indirectly induces expression of IL18R1/IL18RAP.
  STAT4 induces expression of IL2.
  IL18R1/IL18RAP indirectly activates JUN and NFKB1/RELA.
  JUN induces expression of IFNG.
  NFKB1/RELA induces expression of IFNG.
  IL18 activates IL18R1/IL18RAP.
  NFKB1/RELA induces expression of IL12A/IL12B.
  IL12A/IL12B activates IL12RB2 and IL12RB1.
  IL12RB1 activates STAT4.
  IL12RB1 indirectly induces expression of IL18R1/IL18RAP.
  TGFB1/TGFB2/TGFB3 indirectly activates SMAD2/SMAD3.
  IL6 indirectly activates STAT3.
  STAT3 induces expression of IL21.
  IL21 activates IL21R.
  IL21R activates STAT3.
  STAT3 indirectly activates IL23R.
  IL23R activates STAT3.
  STAT3 induces expression of RORC and RORA.
  RORA induces expression of IL17A/IL17F and IL22.
  RORC induces expression of IL17A/IL17F and IL22.
  FOXP3 inhibits RORC.
  IL23A activates IL23R and IL12RB1.
  IL12RB1 activates STAT3.
  IL4 activates IL4R and IL2RG.
  IL2RG activates STAT6.
  STAT6 induces expression of GATA3 and IL10.
  GATA3 indirectly induces expression of IL4.
  GATA3 induces expression of IL5 and IL13.
  GATA3 indirectly inhibits IFNG.
  IL4R activates STAT6.
  MAF induces expression of IL4.
  TGFB1/TGFB2/TGFB3 indirectly activates FOXP3.

[Genes]
  NFKB1 (125093224): nuclear factor NF-kappa-B p105 subunit isoform X1 [K02580]
  TNF (125103142): tumor necrosis factor isoform X1 [K03156]
  IL1A (125109147): interleukin 1 alpha [K04383]
  JUN (125098159): transcription factor Jun [K04448]
  SMAD2 (125081717): mothers against decapentaplegic homolog 2 [K04500]
  IL1B (125109148): interleukin-1 beta [K04519]
  IFNG (125107054): interferon gamma [K04687]
  STAT3 (125086956): signal transducer and activator of transcription 3 isoform X1 [K04692]
  RELA (125078405): transcription factor p65 isoform X1 [K04735]
  IL12RB1 (125082312): interleukin-12 receptor subunit beta-1-like [K05063]
  IL12RB2 (125099246): interleukin 12 receptor beta-2 [K05064]
  IL23R (125098012): interleukin 23 receptor [K05065]
  IL2RG (125092325): cytokine receptor common subunit gamma [K05070]
  IL4R (125090748): interleukin-4 receptor subunit alpha-like isoform X1 [K05071]
  IL21R (125090951): interleukin-21 receptor-like isoform X1 [K05075]
  IFNGR1 (125102526): interferon gamma receptor 1-like [K05132]
  IFNGR2 (125095012): interferon gamma receptor 2 [K05133]
  IL18R1 (125108961): interleukin-18 receptor 1-like [K05173]
  IL18RAP (125110010): interleukin-18 receptor accessory protein-like isoform X1 [K05174]
  IL6 (125081177): interleukin 6 [K05405]
  IL12A (125099687): interleukin-12 subunit alpha [K05406]
  IL12B (125101014): interleukin-12 subunit beta [K05425]
  IL23A (125106750): interleukin 23 subunit alpha [K05426]
  IL5 (125099755): interleukin-5 [K05428]
  IL2 (125093350): interleukin-2 [K05429]
  IL4 (125100382): interleukin-4 [K05430]
  IL21 (125094288): interleukin 21 [K05434]
  IL13 (125100488): interleukin 13 [K05435]
  IL10 (125086446): interleukin-10 [K05443]
  IL22 (125107898): interleukin 22 [K05445]
  IL18 (125110334): interleukin 18 [K05482]
  IL17A (125103110): interleukin 17A [K05489]
  IL17F (125102747): interleukin 17F [K05494]
  125101704: HLA class II histocompatibility antigen, DQ alpha 2 chain-like isoform X1 [K06752]
  125101705: HLA class II histocompatibility antigen, DQ beta 1 chain-like isoform X1 [K06752]
  125101706: SLA class II histocompatibility antigen, DQ haplotype D alpha chain-like isoform X1 [K06752]
  125102650: HLA class II histocompatibility antigen, DM beta chain-like isoform X1 [K06752]
  125102651: HLA class II histocompatibility antigen, DM alpha chain-like [K06752]
  125103079: LOW QUALITY PROTEIN: HLA class II histocompatibility antigen, DP beta 1 chain-like [K06752]
  125103096: HLA class II histocompatibility antigen, DO alpha chain-like [K06752]
  125103134: RLA class II histocompatibility antigen, DP alpha-1 chain-like [K06752]
  125103156: DLA class II histocompatibility antigen, DR-1 beta chain [K06752]
  125103158: HLA class II histocompatibility antigen, DR alpha chain [K06752]
  125103275: HLA class II histocompatibility antigen, DO beta chain-like [K06752]
  RORA (125104950): nuclear receptor ROR-alpha isoform X1 [K08532]
  RORC (125098332): nuclear receptor ROR-gamma isoform X1 [K08534]
  MAF (125089114): transcription factor Maf isoform X1 [K09035]
  TLR2 (125093126): toll-like receptor 2 [K10159]
  TLR4 (125083203): toll-like receptor 4 [K10160]
  FOXP3 (125091733): forkhead box protein P3 isoform X1 [K10163]
  NOD2 (125089231): nucleotide-binding oligomerization domain-containing protein 2 [K10165]
  TBX21 (125088080): T-box transcription factor TBX21 [K10166]
  TLR5 (125086131): toll-like receptor 5 [K10168]
  STAT1 (125095018): signal transducer and activator of transcription 1-alpha/beta isoform X1 [K11220]
  STAT4 (125095870): signal transducer and activator of transcription 4 [K11222]
  STAT6 (125106707): signal transducer and activator of transcription 6 isoform X1 [K11225]
  TGFB1 (125089683): transforming growth factor beta-1 proprotein isoform X1 [K13375]
  TGFB2 (125085760): LOW QUALITY PROTEIN: transforming growth factor beta-2 proprotein-like [K13376]
  TGFB3 (125103650): transforming growth factor beta-3 [K13377]
  GATA3 (125107177): trans-acting T-cell-specific transcription factor GATA-3 isoform X1 [K17895]
  SMAD3 (125105231): mothers against decapentaplegic homolog 3 [K23605]
